Valine, leucine and isoleucine degradation - Candidatus Andeanibacterium colombiense
KEGG pathway acob00280
Organism: Candidatus Andeanibacterium colombiense (Prokaryotes > Bacteria > Alphaproteobacteria > Andeanibacterium)
Derived from the reference map by orthology, which does not show that the pathway is active here.
Class: Metabolism > Amino acid metabolism

Propanoyl-CoA metabolism, propanoyl-CoA => succinyl-CoA (module M00741, complete in this genome):
1) Propanoyl-CoA => (S)-Methylmalonyl-CoA. ATP + Propanoyl-CoA + HCO3- <=> ADP + Orthophosphate + (S)-Methylmalonyl-CoA (R01859, EC 6.4.1.3). Catalysed by propionyl-CoA carboxylase alpha subunit: P0Y56_06775; propionyl-CoA carboxylase beta subunit: P0Y56_00610.
2) (S)-Methylmalonyl-CoA <=> (R)-Methylmalonyl-CoA. (R)-Methylmalonyl-CoA <=> (S)-Methylmalonyl-CoA (R02765, EC 5.1.99.1). Catalysed by methylmalonyl-CoA/ethylmalonyl-CoA epimerase: mce (P0Y56_06765).
3) (R)-Methylmalonyl-CoA <=> Succinyl-CoA (R00833, EC 5.4.99.2). Catalysed by methylmalonyl-CoA mutase: scpA (P0Y56_06770).

Further reactions:
* L-Leucine <=> 4-Methyl-2-oxopentanoate. L-Leucine + 2-Oxoglutarate <=> 4-Methyl-2-oxopentanoate + L-Glutamate (R01090, EC 2.6.1.42). Catalysed by branched-chain amino acid aminotransferase: P0Y56_04015.
* Enzyme N6-(dihydrolipoyl)lysine => Enzyme N6-(lipoyl)lysine. Enzyme N6-(dihydrolipoyl)lysine + NAD+ <=> Enzyme N6-(lipoyl)lysine + NADH + H+ (R07618, EC 1.8.1.4). Catalysed by dihydrolipoyl dehydrogenase: lpdA (P0Y56_01610), lpdA (P0Y56_03650).
* 3-Methylbutanoyl-CoA => 3-Methylcrotonyl-CoA. 3-Methylbutanoyl-CoA + FAD <=> 3-Methylcrotonyl-CoA + FADH2 (R04095, EC 1.3.8.7). Catalysed by acyl-CoA dehydrogenase: P0Y56_14810.
* L-Leucine <=> 4-Methyl-2-oxopentanoate. L-Leucine + H2O + NAD+ <=> 4-Methyl-2-oxopentanoate + Ammonia + NADH + H+ (R01088, EC 1.4.1.9). Catalysed by leucine dehydrogenase: P0Y56_08795.
* (S)-2-Methylbutanoyl-CoA => 2-Methylbut-2-enoyl-CoA. (S)-2-Methylbutanoyl-CoA + Acceptor <=> 2-Methylbut-2-enoyl-CoA + Reduced acceptor (R03172, EC 1.3.8.7). Catalysed by acyl-CoA dehydrogenase: P0Y56_14810.
* 2-Methylbut-2-enoyl-CoA => (2S,3S)-3-Hydroxy-2-methylbutanoyl-CoA. (2S,3S)-3-Hydroxy-2-methylbutanoyl-CoA <=> 2-Methylbut-2-enoyl-CoA + H2O (R04204, EC 4.2.1.17). Catalysed by enoyl-CoA hydratase: P0Y56_06805.
* 2-Methylacetoacetyl-CoA => Propanoyl-CoA + Acetyl-CoA. Propanoyl-CoA + Acetyl-CoA <=> CoA + 2-Methylacetoacetyl-CoA (R00927, EC 2.3.1.16). Catalysed by acetyl-CoA acyltransferase: P0Y56_09730.
* Acetyl-CoA <=> Acetoacetyl-CoA. 2 Acetyl-CoA <=> CoA + Acetoacetyl-CoA (R00238, EC 2.3.1.16, 2.3.1.9). Catalysed by acetyl-CoA C-acetyltransferase: P0Y56_09730, P0Y56_01130.
* 2-Methylpropanoyl-CoA => 2-Methylprop-2-enoyl-CoA. 2-Methylpropanoyl-CoA + Acceptor <=> 2-Methylprop-2-enoyl-CoA + Reduced acceptor (R02661, EC 1.3.8.7). Catalysed by acyl-CoA dehydrogenase: P0Y56_14810.
* 2-Methylprop-2-enoyl-CoA => (S)-3-Hydroxyisobutyryl-CoA. 2-Methylprop-2-enoyl-CoA + H2O <=> (S)-3-Hydroxyisobutyryl-CoA (R04224, EC 4.2.1.17). Catalysed by enoyl-CoA hydratase: P0Y56_06805.
* (S)-Methylmalonate semialdehyde => Methylmalonate. (S)-Methylmalonate semialdehyde + NAD+ + H2O <=> Methylmalonate + NADH + H+ (R03869, EC 1.2.1.3). Catalysed by aldehyde dehydrogenase (NAD+): P0Y56_05795, P0Y56_13040, P0Y56_13905, P0Y56_15920, P0Y56_16330.
* 3-Methylcrotonyl-CoA <=> 3-Hydroxyisovaleryl-CoA. 3-Hydroxyisovaleryl-CoA <=> 3-Methylcrotonyl-CoA + H2O (R04137, EC 4.2.1.17). Catalysed by enoyl-CoA hydratase: P0Y56_06805.
* L-Valine <=> 3-Methyl-2-oxobutanoic acid. L-Valine + 2-Oxoglutarate <=> 3-Methyl-2-oxobutanoic acid + L-Glutamate (R01214, EC 2.6.1.42). Catalysed by branched-chain amino acid aminotransferase: P0Y56_04015.
* L-Valine <=> 3-Methyl-2-oxobutanoic acid. L-Valine + H2O + NAD+ <=> 3-Methyl-2-oxobutanoic acid + Ammonia + NADH + H+ (R01434, EC 1.4.1.9). Catalysed by leucine dehydrogenase: P0Y56_08795.
* L-Isoleucine <=> (S)-3-Methyl-2-oxopentanoic acid. L-Isoleucine + 2-Oxoglutarate <=> (S)-3-Methyl-2-oxopentanoic acid + L-Glutamate (R02199, EC 2.6.1.42). Catalysed by branched-chain amino acid aminotransferase: P0Y56_04015.

Other genes on the map:
* P0Y56_11710: CoA transferase subunit
* P0Y56_11700: 3-oxoacid CoA-transferase subunit

Modules complete in this genome:
* Propanoyl-CoA metabolism, propanoyl-CoA => succinyl-CoA (M00741)
